Organism: Brachybacterium avium. Proteins placed by automatic annotation (unreviewed entries).

Sub-pathway: phenylpyruvate from prephenate
Step 1 of 1: prephenate dehydratase (EC 4.2.1.51). Genes: pheA (CFK39_11465, A0A220UE11)
  prephenate + H(+) = 3-phenylpyruvate + CO2 + H2O [RHEA:21648]

Pathway: L-phenylalanine biosynthesis (amino-acid biosynthesis) in Brachybacterium avium.
